MapMan bin: External stimuli response > temperature > heat response
Species: Amborella trichopoda
Database: MapMan bin assignment (PLAZA 5.0)
Identifier: 26.4.2
Parent bin: External stimuli response > temperature
Child terms with annotated genes: External stimuli response > temperature > heat response > transcriptional regulator (HsfA1) (1); External stimuli response > temperature > heat response > monogalactosyldiacylglycerol lipase (HIL1) (1); External stimuli response > temperature > heat response > cytosolic chaperone (Hsp101) (1); External stimuli response > temperature > heat response > organellar chaperone (Clp-p/Clp-m) (2)

External stimuli response > temperature > heat response > transcriptional regulator (HsfA1) (1):
ATR0829G121

External stimuli response > temperature > heat response > monogalactosyldiacylglycerol lipase (HIL1) (1):
ATR0088G024

External stimuli response > temperature > heat response > cytosolic chaperone (Hsp101) (1):
ATR1153G094

External stimuli response > temperature > heat response > organellar chaperone (Clp-p/Clp-m) (2):
- ATR0739G035
- ATR0064G026
